# Propanoate metabolism - Streptococcus pseudoporcinus
KEGG pathway spsu00640
Organism: Streptococcus pseudoporcinus (Prokaryotes > Bacteria > Bacilli > Streptococcus)
Projected from a reference pathway through KEGG orthologs, so not all of it need apply to this organism.
Class: Metabolism > Carbohydrate metabolism

Reactions
- Propanoyl phosphate <=> Propanoyl-CoA. Propanoyl-CoA + Orthophosphate <=> Propanoyl phosphate + CoA (R00921, EC 2.3.1.8). Catalysed by phosphate acetyltransferase: pta_1 (NCTC13786_00177).
- 2-Oxobutanoate <=> Propanoyl-CoA. 2-Oxobutanoate + CoA <=> Propanoyl-CoA + Formate (R06987, EC 2.3.1.54). Catalysed by formate C-acetyltransferase: pfl (NCTC13786_01476).
- Enzyme N6-(dihydrolipoyl)lysine => Enzyme N6-(lipoyl)lysine. Enzyme N6-(dihydrolipoyl)lysine + NAD+ <=> Enzyme N6-(lipoyl)lysine + NADH + H+ (R07618, EC 1.8.1.4). Catalysed by dihydrolipoyl dehydrogenase: NCTC13786_00409, lpdA (NCTC13786_00833).
- Propanoate <=> Propanoyl phosphate. ATP + Propanoate <=> ADP + Propanoyl phosphate (R01353, EC 2.7.2.1). Catalysed by acetate kinase: ackA (NCTC13786_01058).
- Acetyl-CoA => Malonyl-CoA. ATP + Acetyl-CoA + HCO3- <=> ADP + Orthophosphate + Malonyl-CoA (R00742, EC 6.4.1.2). Catalysed by acetyl-CoA carboxylase, biotin carboxylase subunit: accC (NCTC13786_01547); acetyl-CoA carboxylase carboxyl transferase subunit alpha: accA (NCTC13786_01549); acetyl-CoA carboxylase carboxyl transferase subunit beta: accD (NCTC13786_01548); acetyl-CoA carboxylase biotin carboxyl carrier protein: fabE (NCTC13786_01545).
- 2-Hydroxybutanoic acid <=> 2-Oxobutanoate. 2-Hydroxybutanoic acid + NAD+ <=> 2-Oxobutanoate + NADH + H+ (R01000, EC 1.1.1.27). Catalysed by L-lactate dehydrogenase: ldh (NCTC13786_00198).
- Hydroxyacetone => Propane-1,2-diol. Propane-1,2-diol + NAD+ <=> Hydroxyacetone + NADH + H+ (R10717, EC 1.1.1.6). Catalysed by glycerol dehydrogenase: gldA (NCTC13786_01018).
- (S)-Lactaldehyde <=> Methylglyoxal. (S)-Lactaldehyde + NAD+ <=> Methylglyoxal + NADH + H+ (R10715, EC 1.1.1.6). Catalysed by glycerol dehydrogenase: gldA.
